Organism: Massilia timonae CCUG 45783. Proteins placed by automatic annotation (unreviewed entries).

Other members. Genes: acpP (HMPREF9710_02456, K9DYC2)

Pathway: KDO(2)-lipid A biosynthesis (glycolipid biosynthesis) in Massilia timonae CCUG 45783.
